Organism: Flavobacterium frigoris. Proteins placed by automatic annotation (unreviewed entries).

Sub-pathway: L-valine from pyruvate
Step 1 of 4: acetolactate synthase (EC 2.2.1.6). Genes: SAMN05444355_106107 (A0A1H9KV00), SAMN05444355_106108 (A0A1H9KW11)
  2 pyruvate + H(+) = (2S)-2-acetolactate + CO2 [RHEA:25249]
Step 3 of 4: dihydroxy-acid dehydratase (EC 4.2.1.9). Genes: ilvD (SAMN05444355_106109, A0A1H9KVK9)
  (2R)-2,3-dihydroxy-3-methylbutanoate = 3-methyl-2-oxobutanoate + H2O [RHEA:24809]
  (2R,3R)-2,3-dihydroxy-3-methylpentanoate = (S)-3-methyl-2-oxopentanoate + H2O [RHEA:27694]

Not placed at a step:
Other members. Genes: SAMN05444355_106106 (A0A1H9KUW9)

Pathway: L-valine biosynthesis (amino-acid biosynthesis) in Flavobacterium frigoris.
